Lipoprotein biosynthesis (diacylglyceryl transfer) in Parapedobacter composti

Class: Protein modification. Proteins placed by automatic annotation (unreviewed entries).

Member: phosphatidylglycerol--prolipoprotein diacylglyceryl transferase (EC 2.5.1.145). Genes: lgt (SAMN05421747_11224, A0A1I1JGN6)
  L-cysteinyl-[prolipoprotein] + a 1,2-diacyl-sn-glycero-3-phospho-(1'-sn-glycerol) = an S-1,2-diacyl-sn-glyceryl-L-cysteinyl-[prolipoprotein] + sn-glycerol 1-phosphate + H(+) [RHEA:56712]
